A KEGG organism pathway
Organism: Aestuarium zhoushanense (Prokaryotes > Bacteria > Alphaproteobacteria > Aestuarium)
Projected from a reference pathway through KEGG orthologs, so not all of it need apply to this organism.

[Reactions]
- UDP-glucose <=> UDP-glucuronate. UDP-glucose + H2O + 2 NAD+ <=> UDP-glucuronate + 2 NADH + 2 H+ (R00286, EC 1.1.1.22). Catalysed by UDPglucose 6-dehydrogenase: B9057_02085.
- D-Xylulose <=> D-Xylulose 5-phosphate. ATP + D-Xylulose <=> ADP + D-Xylulose 5-phosphate (R01639, EC 2.7.1.17). Catalysed by xylulokinase: B9057_04225.
- D-Glucose 1-phosphate => UDP-glucose. UTP + D-Glucose 1-phosphate <=> Diphosphate + UDP-glucose (R00289, EC 2.7.7.9). Catalysed by UTP--glucose-1-phosphate uridylyltransferase: B9057_13555, B9057_14980.
- D-Xylose => D-Xylonolactone. D-Xylose + NAD+ <=> D-Xylonolactone + NADH + H+ (R01429, EC 1.1.1.175). Catalysed by D-xylose 1-dehydrogenase: B9057_09640.
- 2,5-Dioxopentanoate => 2-Oxoglutarate. 2,5-Dioxopentanoate + NADP+ + H2O <=> 2-Oxoglutarate + NADPH + H+ (R00264, EC 1.2.1.26). Catalysed by 2,5-dioxopentanoate dehydrogenase: B9057_15755.
- 2,5-Dioxopentanoate => 2-Oxoglutarate. 2,5-Dioxopentanoate + NAD+ + H2O <=> 2-Oxoglutarate + NADH + H+ (R11768, EC 1.2.1.-). Catalysed by alpha-ketoglutaric semialdehyde dehydrogenase: B9057_07845.
- D-Xylose <=> D-Xylulose (R01432, EC 5.3.1.5). Catalysed by xylose isomerase: B9057_04220.
- D-Ribulose 5-phosphate <=> D-Xylulose 5-phosphate (R01529, EC 5.1.3.1). Catalysed by ribulose-phosphate 3-epimerase: B9057_10560.

This pathway is Pentose and glucuronate interconversions - Aestuarium zhoushanense.
KEGG pathway rbz00040
Class: Metabolism > Carbohydrate metabolism
